UMP biosynthesis via salvage pathway in Pseudomonas vancouverensis

Class: Pyrimidine metabolism. Proteins placed by automatic annotation (unreviewed entries).

Sub-pathway: UMP from uracil
Step 1 of 1: uracil phosphoribosyltransferase (EC 2.4.2.9). Genes: upp (EIY72_17765, A0A1H2M0A1)
  UMP + diphosphate = 5-phospho-alpha-D-ribose 1-diphosphate + uracil [RHEA:13017]
